Ubiquinone and other terpenoid-quinone biosynthesis in Enterobacter quasihormaechei
Subsystem of 2529382.3 (emmamglass/ProbioticsAndWomensHealth), a genome-scale metabolic model of Enterobacter quasihormaechei. It holds 32 reactions and 46 genes.
The model file names no subsystems; reactions are grouped by the subsystem or pathway that their identifiers have in BiGG, VMH, KEGG or MetaCyc, so a group may be only a fragment of its pathway.
Identifiers like exf:BFV63_05800 are KEGG genes, often of other species, which seem to stand in for this genome's matching genes.

1. Menf, EC 5.4.4.2, 5.4.99.6
   Chorismate <-> Isochorismate  (cytosol)
   Genes: exf:BFV63_05800 or ecle:ECNIH2_15925 or obt:OPIT5_19020

2. Sephchc Synthase, EC 2.2.1.9
   2-Oxoglutarate + H+ + Isochorismate -> 2-Succinyl-5-enolpyruvyl-6-hydroxy-3-cyclohexene-1-carboxylate + CO2  (cytosol)
   Genes: eclo:ENC_39410

3. 5-Enolpyruvoyl-6-Hydroxy-2-Succinylcyclohex-3-Ene-1-Carboxylate Pyruvate-Lyase [(1R,6R)-6-Hydroxy-2-Succinylcyclohexa-2,4-Diene-1-Carboxylate-Forming], EC 4.2.99.20
   2-Succinyl-5-enolpyruvyl-6-hydroxy-3-cyclohexene-1-carboxylate -> Pyruvate + SHCHC  (cytosol)
   Genes: eclx:LI66_15260 or sti:Sthe_3023

4. (1R,6R)-6-hydroxy-2-succinylcyclohexa-2,4-diene-1-carboxylate hydrolyase (2-succinylbenzoate-forming), EC 4.2.1.113
   SHCHC -> H2O + Succinylbenzoate  (cytosol)
   Genes: gau:GAU_2030 or ecle:ECNIH2_15905

5. O-Succinylbenzoate:CoA ligase (AMP-forming), EC 6.2.1.26
   Succinylbenzoate + ATP + CoA -> Succinylbenzoyl-CoA + PPi + AMP + H+  (cytosol)
   Genes: eclz:LI64_14680

6. Naphthoate Synthase, EC 4.1.3.36
   H+ + Succinylbenzoyl-CoA <-> H2O + 1,4-Dihydroxy-2-naphthoyl-CoA  (cytosol)
   Genes: enc:ECL_03612

7. 1,4-dihydroxy-2-naphthoyl-CoA hydrolase, EC 3.1.2.28
   1,4-Dihydroxy-2-naphthoyl-CoA + H2O -> 1-4-Dihydroxy-2-naphthoate + CoA + H+  (cytosol)
   Genes: ecly:LI62_10045 or ege:EM595_0480 or amq:AMETH_6201

8. rxn04673, EC 2.5.1.-
   Phytyl diphosphate + 1-4-Dihydroxy-2-naphthoate -> Demethylphylloquinone + CO2 + PPi + 2 H+  (cytosol)
   Genes: ecli:ECNIH5_21475

9. rxn04674, EC 2.1.1.163
   S-Adenosyl-L-methionine + Demethylphylloquinone -> Vitamin K1 + S-Adenosyl-homocysteine + H+  (cytosol)
   Genes: ecle:ECNIH2_01655 or hut:Huta_2905 or dor:Desor_3431

10. R05614, EC 2.1.1.64
   S-Adenosyl-L-methionine + 2-Octaprenyl-3-methyl-5-hydroxy-6-methoxy-1,4-benzoquinone <-> Ubiquinone-8 + S-Adenosyl-homocysteine + 3 H+  (cytosol)
   Genes: tkm:TK90_1507 or eclg:EC036_30810 or xtw:AB672_04140 or sphm:G432_17560

11. S-Adenosyl-L-Methionine:3-(All-Trans-Octaprenyl)Benzene-1,2-Diol 2-O-Methyltransferase, EC 2.1.1.222
   2-Octaprenyl-6-hydroxyphenol + S-Adenosyl-L-methionine <-> 2-Octaprenyl-6-methoxyphenol + S-Adenosyl-homocysteine + H+  (cytosol)
   Genes: tkm:TK90_1507 or eclg:EC036_30810 or xtw:AB672_04140 or sphm:G432_17560

12. S-Adenosyl-L-Methionine:3-Polyprenylcatechol 1-O-Methyltransferase;, EC 2.1.1.-, 2.1.1.222
   3-Polyprenylcatechol + S-Adenosyl-L-methionine <-> 2-Polyprenyl-6-methoxyphenol + S-Adenosyl-homocysteine + H+  (cytosol)
   Genes: tkm:TK90_1507 or eclg:EC036_30810 or xtw:AB672_04140 or sphm:G432_17560

13. R08781, EC 2.1.1.114, 2.1.1.64
   S-Adenosyl-L-methionine + 2-Polyprenyl-3-methyl-5-hydroxy-6-methoxy-1,4-benzoquinone <-> S-Adenosyl-homocysteine + Q  (cytosol)
   Genes: tkm:TK90_1507 or eclg:EC036_30810 or xtw:AB672_04140 or sphm:G432_17560

14. R08774, EC 2.1.1.201
   S-Adenosyl-L-methionine + 2-Polyprenyl-6-methoxy-1,4-benzoquinone <-> 2-Polyprenyl-3-methyl-6-methoxy-1,4-benzoquinone + S-Adenosyl-homocysteine + H+  (cytosol)
   Genes: ecle:ECNIH2_01655 or hut:Huta_2905 or dor:Desor_3431

15. S-Adenosyl-L-Methione:Demethylmenaquinone Methyltransferase, EC 2.1.1.163
   S-Adenosyl-L-methionine + 2dmmq7 <-> S-Adenosyl-homocysteine + H+ + mql7  (cytosol)
   Genes: ecle:ECNIH2_01655 or hut:Huta_2905 or dor:Desor_3431

16. S-adenosyl-L-methione:demethylmenaquinol methyltransferase, EC 2.1.1.163
   Demethylmenaquinol + S-Adenosyl-L-methionine <-> S-Adenosyl-homocysteine + H+ + Menaquinol  (cytosol)
   Genes: ecle:ECNIH2_01655 or hut:Huta_2905 or dor:Desor_3431

17. Nadh:Menaquinone Oxidoreductase, EC 1.6.5.2
   NADH + H+ + mql7 <-> NAD + Menaquinol  (cytosol)
   Genes: ncn:BZZ01_16035 or dgi:Desgi_2643 or ebt:EBL_c34830 or ecli:ECNIH5_02445 or esj:SJ05684_b55300 or ecle:ECNIH2_08765 or rsp:RSP_3025 or dat:HRM2_16600

18. R08775, EC 1.14.13.-
   2-Polyprenyl-3-methyl-6-methoxy-1,4-benzoquinone + NADPH + O2 <-> 2-Polyprenyl-3-methyl-5-hydroxy-6-methoxy-1,4-benzoquinone + H2O + NADP  (cytosol)
   Genes: ecle:ECNIH2_07080

19. R08773, EC 1.14.13.-
   O2 + 2-Polyprenyl-6-methoxyphenol <-> 2-Polyprenyl-6-methoxy-1,4-benzoquinone + H2O  (cytosol)
   Genes: eclx:LI66_18555

20. chorismate pyruvate-lyase (4-hydroxybenzoate-forming), EC 4.1.3.40
   Chorismate -> 4-Hydroxybenzoate + Pyruvate  (cytosol)
   Genes: ecly:LI62_01920

21. All-Trans-Octaprenyl-Diphosphate:4-Hydroxybenzoate 3-Octaprenyltransferase, EC 2.5.1.-, 2.5.1.39
   Farnesylfarnesylgeraniol + 4-Hydroxybenzoate -> 3-Octaprenyl-4-hydroxybenzoate + PPi + H+  (cytosol)
   Genes: ecli:ECNIH5_01670

22. Polyisopentenylpyrolinate:4-hydroxybenzoate nonaprenyltransferase, EC 2.5.1.-, 2.5.1.39
   Polyprenyl diphosphate + 4-Hydroxybenzoate <-> PPi + H+ + 4-Hydroxy-3-polyprenylbenzoate  (cytosol)
   Genes: ecli:ECNIH5_01670

23. 4-hydroxy-3-polyprenylbenzoate carboxy-lyase, EC 4.1.1.-
   2-Polyprenylphenol + CO2 <-> 4-Hydroxy-3-polyprenylbenzoate + H+  (cytosol)
   Genes: ecle:ECNIH2_18105 or kpn:KPN_01161 or ecli:ECNIH5_01235 or ecle:ECNIH2_16155

24. R07501, EC 2.1.1.-, 2.1.1.295
   2-Methyl-6-phytylquinol + S-Adenosyl-L-methionine -> 2,3-Dimethyl-5-phytylquinol + S-Adenosyl-homocysteine + H+  (cytosol)
   Genes: micb:MicB006_2026

25. RXN-2562, EC 2.1.1.95
   delta-Tocopherol + S-Adenosyl-L-methionine -> beta-Tocopherol + S-Adenosyl-homocysteine + H+  (cytosol)
   Genes: moc:BB934_00915

26. S-adenosyl-L-methionine:gamma-tocopherol 5-O-methyltransferase, EC 2.1.1.95
   gamma-Tocopherol + S-Adenosyl-L-methionine -> Vitamin E + S-Adenosyl-homocysteine + H+  (cytosol)
   Genes: moc:BB934_00915

27. Tyrosine Transaminase, EC 2.6.1.1, 2.6.1.5, 2.6.1.57
   L-Tyrosine + 2-Oxoglutarate <-> p-hydroxyphenylpyruvate + L-Glutamate  (cytosol)
   Genes: eclx:LI66_14415 or sera:Ser39006_015045 or ecli:ECNIH5_01750 or ecle:ECNIH2_08510

28. 4-Hydroxybenzoyl-CoA hydrolase, EC 3.1.2.23
   4-Hydroxybenzoyl-CoA + H2O -> CoA + H+ + 4-Hydroxybenzoate  (cytosol)
   Genes: axo:NH44784_015901 or hja:BST95_18820

29. rxn03397_c, EC 2.1.1.201
   2-Octaprenyl-6-methoxy-1,4-benzoquinone + S-Adenosyl-L-methionine -> 2-Octaprenyl-3-methyl-6-methoxy-1,4-benzoquinone + S-Adenosyl-homocysteine + H+  (cytosol)
   Genes: ecle:ECNIH2_01655 or hut:Huta_2905 or dor:Desor_3431

30. 2-Octaprenyl-3-Methyl-6-Methoxy-1,4-Benzoquinone ,Nadph2:Oxygen Oxidoreductase, EC 1.14.13.-
   2-Octaprenyl-3-methyl-6-methoxy-1,4-benzoquinone + NADPH + O2 + 3 H+ -> 2-Octaprenyl-3-methyl-5-hydroxy-6-methoxy-1,4-benzoquinone + H2O + NADP  (cytosol)
   Genes: ecle:ECNIH2_07080

31. rxn03394, EC 1.14.13.-
   2-Octaprenylphenol + NADPH + O2 + H+ -> 2-Octaprenyl-6-hydroxyphenol + H2O + NADP  (cytosol)
   Genes: ecli:ECNIH5_17750

32. 2-polyprenylphenol,NADPH:oxygen oxidoreductase (6-hydroxylating)
   NADPH + O2 + H+ + 2-Polyprenylphenol <-> H2O + NADP + 3-Polyprenylcatechol  (cytosol)
   Genes: ecli:ECNIH5_17750

Genes: exf:BFV63_05800, ecle:ECNIH2_15925, obt:OPIT5_19020, ecly:LI62_01920, ecle:ECNIH2_18105, kpn:KPN_01161, ecli:ECNIH5_01235, ecle:ECNIH2_16155, ecly:LI62_10045, ege:EM595_0480, amq:AMETH_6201, ecle:ECNIH2_07080, micb:MicB006_2026, eclz:LI64_14680, moc:BB934_00915, eclx:LI66_14415, sera:Ser39006_015045, ecli:ECNIH5_01750, ecle:ECNIH2_08510, ncn:BZZ01_16035, dgi:Desgi_2643, ebt:EBL_c34830, ecli:ECNIH5_02445, esj:SJ05684_b55300, ecle:ECNIH2_08765, rsp:RSP_3025, dat:HRM2_16600, tkm:TK90_1507, eclg:EC036_30810, xtw:AB672_04140, sphm:G432_17560, ecli:ECNIH5_01670, eclo:ENC_39410, axo:NH44784_015901, hja:BST95_18820, ecli:ECNIH5_21475, gau:GAU_2030, ecle:ECNIH2_15905, eclx:LI66_15260, sti:Sthe_3023, eclx:LI66_18555, enc:ECL_03612, ecle:ECNIH2_01655, hut:Huta_2905, dor:Desor_3431, ecli:ECNIH5_17750